Organism: Bos taurus

Inferred computationally, by protein orthology, from the curated human pathway; names of forms and residue numbers follow that pathway's proteins.

Steps in order:

Reaction 1: Progesterone Activation Of CatSper
Equation: P4 [extracellular region] + CatSper Channel [plasma membrane] -> Activated CatSper Channel [plasma membrane]
Where:
  P4 = progesterone
  CatSper Channel = complex of 3 CatSper Channel Protein, CatSper Channel Associated Protein
  CatSper Channel Protein = any of CATSPER1, CATSPER2, CATSPER3, CATSPER4
  CatSper Channel Associated Protein = any of CATSPERB, CATSPERD
  Activated CatSper Channel = complex of 3 CatSper Channel Protein, P4, CatSper Channel Associated Protein
PMID: 21412339, 21412338
Followed by: step 2

Reaction 2: CatSper Channel Mediated Calcium Transport
Equation: Ca2+ [extracellular region] -> Ca2+ [cytosol]
Enzyme or catalyst: Activated CatSper Channel [plasma membrane], calcium ion transmembrane transporter activity (active unit: CatSper Channel)
PMID: 21412339, 20648059, 17227845, 11595941, 23530196
Followed by: step 4, step 3

Reaction 3: Hv1 Mediated H+ Permeability
Equation: H+ [cytoplasm] -> H+ [extracellular region]
Enzyme or catalyst: HV1 Channel [plasma membrane], voltage-gated monoatomic cation channel activity
Where:
  HV1 Channel = complex of 2 HVCN1
PMID: 20144758

Reaction 4: Slo3 Potassium Transport
Equation: K+ [cytosol] -> K+ [extracellular region]
Enzyme or catalyst: Slo3 Channel [plasma membrane], potassium channel activity
Where:
  Slo3 Channel = complex of 3 A0A3S5ZP59
PMID: 17460039, 9452476

Participating genes (8): A0A3S5ZP59, CATSPER1, CATSPER2, CATSPER3, CATSPER4, CATSPERB, CATSPERD, HVCN1

These steps make up the pathway: Sperm Motility And Taxes
Reactome R-BTA-1300642; GO: sperm-egg recognition (GO:0035036)

Part of: Fertilization

PMID: 18725941, 23453951, 22017176